Organism: Skermanella aerolata. Proteins placed by automatic annotation (unreviewed entries).

Member: glycerol-3-phosphate dehydrogenase [NAD(P)(+)] (EC 1.1.1.94); glycerol-3-phosphate dehydrogenase (NAD(+)) (EC 1.1.1.8). Genes: gpsA (SAE02_24140, A0A512DP74)
  sn-glycerol 3-phosphate + NAD(+) = dihydroxyacetone phosphate + NADH + H(+) [RHEA:11092]
  sn-glycerol 3-phosphate + NADP(+) = dihydroxyacetone phosphate + NADPH + H(+) [RHEA:11096]

Pathway: glycerophospholipid metabolism (membrane lipid metabolism) in Skermanella aerolata.
